Efferocytosis - Kutzneria sp. CA-103260
KEGG pathway kut04148
Organism: Kutzneria sp. CA-103260 (Prokaryotes > Bacteria > Actinomycetota > Kutzneria)
Derived from the reference map by orthology, which does not show that the pathway is active here.
Class: Cellular Processes > Transport and catabolism

Genes
* JJ691_71890: arginase family protein [K01476; EC 3.5.3.1]
* rocF (JJ691_92330): arginase [K01476; EC 3.5.3.1]
* speC (JJ691_03610): ornithine decarboxylase [K01581; EC 4.1.1.17]
